Biosynthesis of type II polyketide backbone - Streptomyces secundicynarae
KEGG pathway ssec01056
Organism: Streptomyces secundicynarae (Prokaryotes > Bacteria > Actinomycetota > Streptomyces)
Derived from the reference map by orthology, which does not show that the pathway is active here.
Only part of this genome's gene assignments is listed here.
Class: Metabolism > Metabolism of terpenoids and polyketides

[Reactions]
- Malonyl-CoA => 3,5,7,9,11,13,15-Heptaoxo-hexadecanoyl-[acp]. 8 Malonyl-CoA + Acyl-carrier protein <=> 3,5,7,9,11,13,15-Heptaoxo-hexadecanoyl-[acp] + 8 CO2 + 8 CoA (R09258, EC 2.3.1.-). Catalysed by minimal PKS chain-length factor (CLF/KS beta): ABZO29_24880.
- 3,5,7,9,11,13,15-Heptaoxo-hexadecanoyl-[acp] <=> 7,9,12-Octaketide intermediate 1 (R09259). Catalysed by minimal PKS chain-length factor (CLF/KS beta): ABZO29_24880.
- 7,9,12-Octaketide intermediate 1 => 7,9,12-Octaketide intermediate 2. 7,9,12-Octaketide intermediate 1 + NADPH + H+ <=> 7,9,12-Octaketide intermediate 2 + NADP+ (R09262, EC 1.1.1.-). Catalysed by ketoreductase: fabG (ABZO29_24890).
- Malonamoyl-[acyl-carrier protein] + Malonyl-CoA => 18-Carbamoyl-3,5,7,9,11,13,15,17-octaoxooctadecanoyl-[acp]. Malonamoyl-[acyl-carrier protein] + 8 Malonyl-CoA <=> 18-Carbamoyl-3,5,7,9,11,13,15,17-octaoxooctadecanoyl-[acp] + 8 CO2 + 8 CoA (R11516, EC 2.3.1.260). Catalysed by minimal PKS chain-length factor (CLF/KS beta): ABZO29_24880.
- 18-Carbamoyl-3,5,7,9,11,13,15,17-octaoxooctadecanoyl-[acp] => C-9 Reduced nonaketamide. 18-Carbamoyl-3,5,7,9,11,13,15,17-octaoxooctadecanoyl-[acp] + NADPH + H+ <=> C-9 Reduced nonaketamide + NADP+ (R06642, EC 1.1.1.-). Catalysed by ketoreductase: fabG.
- Malonyl-CoA => 3,5,7,9,11,13,15,17,19-Nonaoxo-eicosanoyl-[acp]. 10 Malonyl-CoA + Acyl-carrier protein <=> 3,5,7,9,11,13,15,17,19-Nonaoxo-eicosanoyl-[acp] + 10 CO2 + 10 CoA (R06643, EC 2.3.1.235, 2.3.1.-). Catalysed by minimal PKS chain-length factor (CLF/KS beta): ABZO29_24880.
- 7,9,12-Decaketide intermediate 1 => 7,9,12-Decaketide intermediate 2. 7,9,12-Decaketide intermediate 1 + NADPH + H+ <=> 7,9,12-Decaketide intermediate 2 + NADP+ (R09263, EC 1.1.1.-). Catalysed by ketoreductase: fabG.
- Acetyl-CoA + Malonyl-CoA => 3,5,7,9,11,13,15-Heptaoxo-hexadecanoyl-[acp]. Acetyl-CoA + 7 Malonyl-CoA + Acyl-carrier protein <=> 3,5,7,9,11,13,15-Heptaoxo-hexadecanoyl-[acp] + 7 CO2 + 7 CoA (R06635, EC 2.3.1.-). Catalysed by minimal PKS chain-length factor (CLF/KS beta): ABZO29_24880.
- Butanoyl-CoA + Malonyl-CoA => 3,5,7,9,11,13,15-Heptaoxo-octadecanoyl-[acp]. Butanoyl-CoA + 7 Malonyl-CoA + Acyl-carrier protein <=> 3,5,7,9,11,13,15-Heptaoxo-octadecanoyl-[acp] + 7 CO2 + 7 CoA (R06637, EC 2.3.1.-). Catalysed by minimal PKS chain-length factor (CLF/KS beta): ABZO29_24880.
- Malonyl-CoA + Propanoyl-CoA => 3,5,7,9,11,13,15,17,19-Nonaoxo-henicosanoyl-[acp]. Propanoyl-CoA + 9 Malonyl-CoA + Acyl-carrier protein <=> 3,5,7,9,11,13,15,17,19-Nonaoxo-henicosanoyl-[acp] + 9 CO2 + 9 CoA (R06644, EC 2.3.1.-). Catalysed by minimal PKS chain-length factor (CLF/KS beta): ABZO29_24880.
- Links 7,9,12-Decaketide intermediate 4 and 7,9,12-Decaketide intermediate 5. 7,9,12-Decaketide intermediate 4 + NADPH + H+ <=> 7,9,12-Decaketide intermediate 5 + NADP+ (R09264, EC 1.1.1.-). Catalysed by ketoreductase: fabG.
- Butanoyl-CoA + Malonyl-CoA => 3,5,7,9,11,13,15,17,19-Nonaoxo-docosanoyl-[acp]. Butanoyl-CoA + 9 Malonyl-CoA + Acyl-carrier protein <=> 3,5,7,9,11,13,15,17,19-Nonaoxo-docosanoyl-[acp] + 9 CO2 + 9 CoA (R06645, EC 2.3.1.-). Catalysed by minimal PKS chain-length factor (CLF/KS beta): ABZO29_24880.
